IMP biosynthesis via de novo pathway in Legionella brunensis

Class: Purine metabolism. Proteins placed by automatic annotation (unreviewed entries).

Sub-pathway: IMP from 5-formamido-1-(5-phospho-D-ribosyl)imidazole-4-carboxamide
Step 1 of 1: IMP cyclohydrolase (EC 3.5.4.10); phosphoribosylaminoimidazolecarboxamide formyltransferase (EC 2.1.2.3). Genes: purH (Lbru_2424, A0A0W0S508)
  IMP + H2O = 5-formamido-1-(5-phospho-D-ribosyl)imidazole-4-carboxamide [RHEA:18445]
  (6R)-10-formyltetrahydrofolate + 5-amino-1-(5-phospho-beta-D-ribosyl)imidazole-4-carboxamide = 5-formamido-1-(5-phospho-D-ribosyl)imidazole-4-carboxamide + (6S)-5,6,7,8-tetrahydrofolate [RHEA:22192]

Sub-pathway: N(1)-(5-phospho-D-ribosyl)glycinamide from 5-phospho-alpha-D-ribose 1-diphosphate
Step 1 of 2: amidophosphoribosyltransferase (EC 2.4.2.14). Genes: purF (Lbru_3164, A0A0W0S1K0)
  5-phospho-beta-D-ribosylamine + L-glutamate + diphosphate = 5-phospho-alpha-D-ribose 1-diphosphate + L-glutamine + H2O [RHEA:14905]

Sub-pathway: N(2)-formyl-N(1)-(5-phospho-D-ribosyl)glycinamide from N(1)-(5-phospho-D-ribosyl)glycinamide (10-formyl THF route)
Step 1 of 1: phosphoribosylglycinamide formyltransferase 1 (EC 2.1.2.2). Genes: purN (Lbru_3166, A0A0W0S0T7)
  N(1)-(5-phospho-beta-D-ribosyl)glycinamide + (6R)-10-formyltetrahydrofolate = N(2)-formyl-N(1)-(5-phospho-beta-D-ribosyl)glycinamide + (6S)-5,6,7,8-tetrahydrofolate + H(+) [RHEA:15053]

Sub-pathway: 5-amino-1-(5-phospho-D-ribosyl)imidazole from N(2)-formyl-N(1)-(5-phospho-D-ribosyl)glycinamide
Step 1 of 2: phosphoribosylformylglycinamidine synthase (EC 6.3.5.3). Genes: purL (Lbru_3160, A0A0W0S1R9)
  N(2)-formyl-N(1)-(5-phospho-beta-D-ribosyl)glycinamide + L-glutamine + ATP + H2O = 2-formamido-N(1)-(5-O-phospho-beta-D-ribosyl)acetamidine + L-glutamate + ADP + phosphate + H(+) [RHEA:17129]
Step 2 of 2: phosphoribosylformylglycinamidine cyclo-ligase (EC 6.3.3.1). Genes: purM (Lbru_3161, A0A0W0S180)
  2-formamido-N(1)-(5-O-phospho-beta-D-ribosyl)acetamidine + ATP = 5-amino-1-(5-phospho-beta-D-ribosyl)imidazole + ADP + phosphate + H(+) [RHEA:23032]

Sub-pathway: 5-amino-1-(5-phospho-D-ribosyl)imidazole-4-carboxylate from 5-amino-1-(5-phospho-D-ribosyl)imidazole (N5-CAIR route)
Step 2 of 2: 5-(carboxyamino)imidazole ribonucleotide mutase (EC 5.4.99.18). Genes: purE (Lbru_3167, A0A0W0S1L5)
  5-carboxyamino-1-(5-phospho-D-ribosyl)imidazole + H(+) = 5-amino-1-(5-phospho-D-ribosyl)imidazole-4-carboxylate [RHEA:13193]

Sub-pathway: 5-amino-1-(5-phospho-D-ribosyl)imidazole-4-carboxamide from 5-amino-1-(5-phospho-D-ribosyl)imidazole-4-carboxylate
Step 1 of 2: phosphoribosylaminoimidazolesuccinocarboxamide synthase (EC 6.3.2.6). Genes: purC (Lbru_3163, A0A0W0S0V4)
  5-amino-1-(5-phospho-D-ribosyl)imidazole-4-carboxylate + L-aspartate + ATP = (2S)-2-[5-amino-1-(5-phospho-beta-D-ribosyl)imidazole-4-carboxamido]succinate + ADP + phosphate + 2 H(+) [RHEA:22628]
Step 2 of 2: adenylosuccinate lyase (EC 4.3.2.2). Genes: purB (Lbru_1908, A0A0W0SCZ1)
  N(6)-(1,2-dicarboxyethyl)-AMP = fumarate + AMP [RHEA:16853]
  (2S)-2-[5-amino-1-(5-phospho-beta-D-ribosyl)imidazole-4-carboxamido]succinate = 5-amino-1-(5-phospho-beta-D-ribosyl)imidazole-4-carboxamide + fumarate [RHEA:23920]

Not placed at a step:
Other members. Genes: purD (Lbru_3165, A0A0W0S0X2)
